GMP biosynthesis in Botrimarina hoheduenensis

Class: Purine metabolism. Proteins placed by automatic annotation (unreviewed entries).

Sub-pathway: GMP from XMP (L-Gln route)
Step 1 of 1: GMP synthase (glutamine-hydrolyzing) (EC 6.3.5.2). Genes: guaA (Pla111_00980, A0A5C5WE57)
  XMP + L-glutamine + ATP + H2O = GMP + L-glutamate + AMP + diphosphate + 2 H(+) [RHEA:11680]
